Tetrahydrofolate biosynthesis in Pedobacter insulae

Class: Cofactor biosynthesis. Proteins placed by automatic annotation (unreviewed entries).

Sub-pathway: 5,6,7,8-tetrahydrofolate from 7,8-dihydrofolate
Step 1 of 1: dihydrofolate reductase (EC 1.5.1.3). Genes: SAMN04489864_102101 (A0A1I2UJY7)
  (6S)-5,6,7,8-tetrahydrofolate + NADP(+) = 7,8-dihydrofolate + NADPH + H(+) [RHEA:15009]

Not placed at a step:
Other members. Genes: SAMN04489864_113102 (A0A1I3A9H9)
